Lipoprotein biosynthesis (N-acyl transfer) in Formivibrio citricus

Class: Protein modification. Proteins placed by automatic annotation (unreviewed entries).

Member: apolipoprotein N-acyltransferase (EC 2.3.1.269). Genes: lnt (SAMN05660284_00319, A0A1I4VQ78)
  N-terminal S-1,2-diacyl-sn-glyceryl-L-cysteinyl-[lipoprotein] + a glycerophospholipid = N-acyl-S-1,2-diacyl-sn-glyceryl-L-cysteinyl-[lipoprotein] + a 2-acyl-sn-glycero-3-phospholipid + H(+) [RHEA:48228]
